AGORA2 Bacillus paralicheniformis ATCC 9945a: genome-scale metabolic model of Bacillus paralicheniformis ATCC 9945a (version 2.01)
AGORA2 reconstructs the metabolism of human-associated microbes: drafts from KBase/ModelSEED refined with the DEMETER pipeline (Heinken et al. 2023, PMID 36658342).

The model has 1487 reactions, 1232 metabolites and 1020 genes. Metabolites by compartment: cytosol 1079, extracellular space 153.

Subsystems (reactions, genes):
- Glycerophospholipid metabolism: 180, 27
- Transport, extracellular: 168, 192
- Exchange/demand reaction: 164, 116
- Fatty acid synthesis: 144, 18
- Cell wall biosynthesis: 73, 37
- Nucleotide interconversion: 63, 32
- Valine, leucine, and isoleucine metabolism: 41, 35
- Arginine and proline metabolism: 34, 39
- Glycolysis/gluconeogenesis: 34, 44
- Methionine and cysteine metabolism: 28, 24
- Pentose phosphate pathway: 26, 25
- Pyrimidine synthesis: 23, 17
- Folate metabolism: 22, 17
- Glycine, serine, alanine, and threonine metabolism: 22, 24
- Reactions with no subsystem: 22, 41
- Starch and sucrose metabolism: 20, 14
- Pyruvate metabolism: 18, 26
- Peptide metabolism: 18, 4
- Ubiquinone and other terpenoid-quinone biosynthesis: 18, 8
- Citric acid cycle: 17, 16
- NAD metabolism: 15, 13
- Pentose and glucuronate interconversions: 14, 18
- Purine catabolism: 14, 14
- Terpenoid backbone biosynthesis: 14, 9
- Thiamine metabolism: 12, 15
- Histidine metabolism: 12, 14
- Glutamate metabolism: 11, 13
- Butanoate metabolism: 11, 18
- Vitamin B12 metabolism: 11, 4
- Purine synthesis: 11, 12
- Alanine and aspartate metabolism: 11, 14
- Vitamin B2 metabolism: 11, 12
- Phenylalanine metabolism: 11, 11
- Glyoxylate and dicarboxylate metabolism: 11, 13
- CoA synthesis: 10, 9
- Aminosugar metabolism: 10, 17
- Heme synthesis: 10, 13
- Pyrimidine catabolism: 10, 5
- Fructose and mannose metabolism: 10, 12
- Inositol phosphate metabolism: 9, 6
- Propanoate metabolism: 9, 17
- Tryptophan metabolism: 9, 10
- Fatty acid oxidation: 8, 5
- Lysine metabolism: 7, 6
- Urea cycle: 7, 9
- Galactose metabolism: 6, 16
- Unassigned: 6, 4
- Tyrosine metabolism: 5, 5
- Vitamin B6 metabolism: 5, 8
- Biotin metabolism: 5, 7
- Plant polysaccharide degradation: 5, 3
- Glutathione metabolism: 4, 6
- Methane metabolism: 4, 4
- Beta-alanine metabolism: 4, 4
- Nucleotide salvage pathway: 4, 4
- Ascorbate and aldarate metabolism: 4, 3
- Cholesterol metabolism: 4, 4
- Sulfur metabolism: 4, 10
- Tetrahydrobiopterin metabolism: 3, 4
- Nitrogen metabolism: 3, 3
- ROS detoxification: 3, 10
- Aminobenzoate degradation: 2, 2
- Others: 2, 2
- tRNA Charging: 2, 2
- Naphthalene degradation: 2, 3
- Benzoate degradation: 1, 2
- Carbon fixation pathways in prokaryotes: 1, 1
- Miscellaneous: 1, 3
- Squalene and cholesterol synthesis: 1, 1
- Oxidative phosphorylation: 1, 1
- Lipoate metabolism: 1, 1
- Biosynthesis of siderophore group nonribosomal peptides: 1, 1